Ectoine biosynthesis in Donghicola eburneus

Class: Amine and polyamine biosynthesis. Proteins placed by automatic annotation (unreviewed entries).

Sub-pathway: L-ectoine from L-aspartate 4-semialdehyde
Step 1 of 3: diaminobutyrate--2-oxoglutarate transaminase (EC 2.6.1.76). Genes: ectB (KARMA_1756, A0A1M4N3C3)
  L-2,4-diaminobutanoate + 2-oxoglutarate = L-aspartate 4-semialdehyde + L-glutamate [RHEA:11160]
Step 2 of 3: diaminobutyrate acetyltransferase (EC 2.3.1.178). Genes: ectA (KARMA_1755, A0A1M4N0K5)
  L-2,4-diaminobutanoate + acetyl-CoA = (2S)-4-acetamido-2-aminobutanoate + CoA + H(+) [RHEA:16901]
Step 3 of 3: ectoine synthase (EC 4.2.1.108). Genes: ectC (KARMA_1757, A0A1M4N0H7)
  (2S)-4-acetamido-2-aminobutanoate = L-ectoine + H2O [RHEA:17281]
